Target: Nudt17
Organism: Mus musculus (translated from human by orthology)
Evidence: text mining, prediction, high-throughput screens or automatic expansion of pathway diagrams; not curated as such by hand
Identifier: Q9CWD3
Protein name: m7GpppN-mRNA hydrolase NUDT17

Text-mined or predicted regulation:
Transcription factors without a cited paper, each regulates transcription of Nudt17: Ctcf [ENCODE-proximal, HOCOMOCO, JASPAR, PAZAR, DoRothEA confidence C]; E2f4, Foxa1, Gata3 [PAZAR, DoRothEA confidence D]